Riboflavin biosynthesis in Rhodotorula toruloides

Class: Cofactor biosynthesis. Proteins placed by automatic annotation (unreviewed entries).

Sub-pathway: 2-hydroxy-3-oxobutyl phosphate from D-ribulose 5-phosphate
Step 1 of 1: 3,4-dihydroxy-2-butanone-4-phosphate synthase (EC 4.1.99.12). Genes: FGENESH: predicted gene_9.352 (BN2166_0050060, A0A0K3CL10)
  D-ribulose 5-phosphate = (2S)-2-hydroxy-3-oxobutyl phosphate + formate + H(+) [RHEA:18457]

Sub-pathway: riboflavin from 2-hydroxy-3-oxobutyl phosphate and 5-amino-6-(D-ribitylamino)uracil
Step 1 of 2: 6,7-dimethyl-8-ribityllumazine synthase (EC 2.5.1.78). Genes: FGENESH: predicted gene_1.814 (BN2166_0008140, A0A0K3C7X4)
  (2S)-2-hydroxy-3-oxobutyl phosphate + 5-amino-6-(D-ribitylamino)uracil = 6,7-dimethyl-8-(1-D-ribityl)lumazine + phosphate + 2 H2O + H(+) [RHEA:26152]
